Organism: Tripterygium wilfordii
Source: MapMan bin assignment (PLAZA 5.0)

Genes assigned to this bin (1):
- TWI63G0903

MapMan bin: RNA biosynthesis > DNA-dependent RNA polymerase (Pol) complexes > Pol IV catalytic components > subunit 2
Identifier: 15.1.4.2
Parent bin: RNA biosynthesis > DNA-dependent RNA polymerase (Pol) complexes > Pol IV catalytic components
